A KEGG organism pathway
Organism: Augochlora pura (Eukaryotes > Animals > Insects > Hymenoptera)
The steps and any description are KEGG's general ones. This genome's genes are matched to them by orthology.
Only part of this genome's gene assignments is listed here.

[Genes]
* Rpi135 (144471663): DNA-directed RNA polymerase I subunit RPA2 [K03002; EC 2.7.7.6]
* Rpii215 (144477244): DNA-directed RNA polymerase II subunit RPB1 [K03006; EC 2.7.7.6]
* Rpb10 (144473430): DNA-directed RNA polymerases I, II, and III subunit RPABC5 [K03007]
* Rpb11 (144474622): DNA-directed RNA polymerase II subunit RPB11 [K03008]
* Rpb12 (144471931): DNA-directed RNA polymerases I, II, and III subunit RPABC4 [K03009]
* Rpb5 (144469153): DNA-directed RNA polymerases I, II, and III subunit RPABC1 [K03013]
* Rpii18 (144468754): DNA-directed RNA polymerases I, II, and III subunit RPABC2 [K03014]
* Rpb8 (144469422): DNA-directed RNA polymerases I, II, and III subunit RPABC3 [K03016]
* Polr3k (144469731): DNA-directed RNA polymerase III subunit RPC11 [K03019]
* Rpiii128 (144471167): DNA-directed RNA polymerase III subunit RPC2 [K03021; EC 2.7.7.6]
* Polr3h (144472229): DNA-directed RNA polymerase III subunit RPC8 [K03022]
* Polr3f (144468774): DNA-directed RNA polymerase III subunit RPC6 [K03025]
* Polr1c (144477395): DNA-directed RNA polymerases I and III subunit RPAC1 [K03027]
* Polr3e (144468568): DNA-directed RNA polymerase III subunit RPC5 [K14721]
* Crcp (144473995): DNA-directed RNA polymerase III subunit RPC9 [K25304]

Name of this pathway: RNA polymerase - Augochlora pura
KEGG pathway apur03020
Class: Genetic Information Processing > Transcription
